Pathway: Biosynthesis of unsaturated fatty acids - Kluyvera intermedia
KEGG pathway kie01040
Organism: Kluyvera intermedia (Prokaryotes > Bacteria > Enterobacteria > Kluyvera)
Genes are placed on KEGG's reference pathway by orthology. The organism may not use every step.
Class: Metabolism > Lipid metabolism

Reactions:
  Palmitoyl-CoA => Hexadecanoic acid. Palmitoyl-CoA + H2O <=> CoA + Hexadecanoic acid (R01274, EC 3.1.2.2, 3.1.2.20, 3.1.2.-). Catalysed by acyl-CoA thioesterase I: tesA (NCTC12125_02517); acyl-CoA thioesterase II: tesB (NCTC12125_02573); acyl-CoA thioesterase: NCTC12125_01640.
